# Cell wall organisation > hemicellulose > heteromannan > modification and degradation > endo-beta-1,4-mannanase *(MAN)

Organism: Solanum tuberosum
Source: MapMan bin assignment (Mercator4 v7, UniTato)

Genes assigned to this bin (18):
- Soltu.DM.06G021220
- Soltu.DM.07G019930
- Soltu.DM.01G005510
- Soltu.DM.01G005500
- Soltu.DM.12G029540
- Soltu.DM.02G024830
- Soltu.DM.04G035710
- PGSC0003DMG400015313
- Soltu.DM.10G004160
- Soltu.DM.12G029570
- Soltu.DM.12G029440
- Soltu.DM.06G021250
- Soltu.DM.10G018520
- Soltu.DM.12G029620
- Soltu.DM.12G029410
- Soltu.DM.11G000740
- Soltu.DM.06G021240
- Soltu.DM.12G029380

Identifier: 21.2.3.2.2
Parent bin: Cell wall organisation > hemicellulose > heteromannan > modification and degradation
